Serine biosynthesis in Herminiimonas arsenicoxydans

Genome GCA_000026125.1 (Betaproteobacteria); 4 of 4 orthologous groups present.

- SerA, Phosphoglycerate dehydrogenase (COG0111; EC 1.1.1.95): HEAR3340 (CAL63444.1, 317 aa), HEAR3458 (CAL63559.1, 327 aa)
- SerC, Phosphoserine aminotransferase (COG1932; EC 2.6.1.52): HEAR2580 (CAL62702.1, 363 aa)
- SerB, Phosphoserine phosphatase (COG0560; EC 3.1.3.3): HEAR1915 (CAL62065.1, 281 aa), HEAR2636 (CAL62758.1, 224 aa)
- GlyA, Glycine/serine hydroxymethyltransferase (COG0112; EC 2.1.2.1): HEAR2380 (CAL62511.1, 414 aa)
